# Glutathione metabolism - Anaerotignum propionicum
KEGG pathway cpro00480
Organism: Anaerotignum propionicum (Prokaryotes > Bacteria > Clostridia > Anaerotignum)
Derived from the reference map by orthology, which does not show that the pathway is active here.
Class: Metabolism > Metabolism of other amino acids

[Reactions]
- Glutathione => Glutathione disulfide. Hydrogen peroxide + 2 Glutathione <=> Glutathione disulfide + 2 H2O (R00274, EC 1.11.1.9). Catalysed by glutathione peroxidase: gpx1 (CPRO_06190).
- Cys-Gly => Glycine + L-Cysteine. Cys-Gly + H2O <=> L-Cysteine + Glycine (R00899, EC 3.4.13.-). Catalysed by dipeptidase D: pepD_1 (CPRO_18120), pepD_2 (CPRO_23690).
- R-S-Cysteinylglycine => S-Substituted L-cysteine + Glycine. R-S-Cysteinylglycine + H2O <=> S-Substituted L-cysteine + Glycine (R04951, EC 3.4.13.-). Catalysed by dipeptidase D: pepD_1, pepD_2.
- Putrescine => Spermidine. S-Adenosylmethioninamine + Putrescine <=> 5'-Methylthioadenosine + Spermidine (R01920, EC 2.5.1.16). Catalysed by spermidine synthase: speE (CPRO_20230).
- Cadaverine => Aminopropylcadaverine. S-Adenosylmethioninamine + Cadaverine <=> 5'-Methylthioadenosine + Aminopropylcadaverine (R08359, EC 2.5.1.16). Catalysed by spermidine synthase: speE.
